LPS lipid A biosynthesis in Paenibacillus selenitireducens

Class: Bacterial outer membrane biogenesis. Proteins placed by automatic annotation (unreviewed entries).

Member: UDP-N-acetylglucosamine diphosphorylase (EC 2.7.7.23); glucosamine-1-phosphate N-acetyltransferase (EC 2.3.1.157). Genes: glmU (BVG16_30055, A0A1T2X0T9)
  N-acetyl-alpha-D-glucosamine 1-phosphate + UTP + H(+) = UDP-N-acetyl-alpha-D-glucosamine + diphosphate [RHEA:13509]
  alpha-D-glucosamine 1-phosphate + acetyl-CoA = N-acetyl-alpha-D-glucosamine 1-phosphate + CoA + H(+) [RHEA:13725]
